Plant polysaccharide degradation in Leuconostoc gelidum KCTC 3527
Subsystem of AGORA2 Leuconostoc gelidum KCTC 3527, a genome-scale metabolic model of Leuconostoc gelidum KCTC 3527, version 2.01. It holds 7 reactions and 9 genes.
Reactions are grouped by the subsystem they have in other AGORA2 strains.

1. UDP-apiose:apigenin 7-O-beta-D-glucoside 2-O-beta-D-apiofuranosyltransferase (ABGAFT)
   Apigenin 7-O-beta-D-glucoside + UDP-apiose <=> Apigenin 7-O-[beta-D-apiosyl-(1->2)-beta-D-glucoside] + H+ + UDP  (cytoplasm)
   Genes: EUI_RS0100500

2. arabinotriose arabinosidase (ARABASE3e), EC 3.2.1.55
   Arabinotriose + 2 H2O => 3 L-arabinose  (extracellular)
   Genes: WP_010016773.1

3. a-galactosidase (stachyose) (STYSGH), EC 3.2.1.22
   H2O + Stachyose <=> D-Galactose + Raffinose  (cytoplasm)
   Genes: WP_010017193.1 or EUI_RS0107500 or WP_010687888.1

4. Raffinose galactohydrolase (RAFGH), EC 3.2.1.22
   H2O + Raffinose => D-Galactose + Sucrose  (cytoplasm)
   Genes: WP_010017193.1 or EUI_RS0107500 or WP_010687888.1

5. sucrose hydrolyzing enzyme (SUCR), EC 3.2.1.26
   H2O + Sucrose => D-Fructose + D-glucose  (cytoplasm)
   Genes: EUI_RS0108320 or EUI_RS0108310 or EUI_RS0107585

6. raffinose hydrolyzing enzyme (RAFH), EC 3.2.1.26
   H2O + Raffinose => D-Fructose + Melibiose  (cytoplasm)
   Genes: EUI_RS0101470

7. a-galactosidase (melibiose) (GALS3), EC 3.2.1.22
   H2O + Melibiose => D-Galactose + D-glucose  (cytoplasm)
   Genes: EUI_RS0107500 or WP_010017193.1 or WP_010687888.1